GDP-L-fucose biosynthesis via de novo pathway in Actinokineospora bangkokensis

Class: Nucleotide-sugar biosynthesis. Proteins placed by automatic annotation (unreviewed entries).

Sub-pathway: GDP-L-fucose from GDP-alpha-D-mannose
Step 2 of 2: GDP-L-fucose synthase (EC 1.1.1.271). Genes: fcl (BJP25_22495, A0A1Q9LJA6)
  GDP-beta-L-fucose + NADP(+) = GDP-4-dehydro-alpha-D-rhamnose + NADPH + H(+) [RHEA:18885]
